Organism: Micromonospora palomenae. Proteins placed by automatic annotation (unreviewed entries).

Sub-pathway: cob(II)yrinate a,c-diamide from precorrin-2 (aerobic route)
Step 9 of 10: hydrogenobyrinic acid a,c-diamide synthase (glutamine-hydrolyzing) (EC 6.3.5.9). Genes: cobB (FHX75_11422, A0A561WTU3)
  hydrogenobyrinate + 2 L-glutamine + 2 ATP + 2 H2O = hydrogenobyrinate a,c-diamide + 2 L-glutamate + 2 ADP + 2 phosphate + 2 H(+) [RHEA:12544]

Sub-pathway: cob(II)yrinate a,c-diamide from sirohydrochlorin (anaerobic route)
Step 6 of 10: cobalt-precorrin-5B (C(1))-methyltransferase (EC 2.1.1.195). Genes: cbiD (FHX75_11425, A0A561WTW1)
  Co-precorrin-5B + S-adenosyl-L-methionine = Co-precorrin-6A + S-adenosyl-L-homocysteine [RHEA:26285]

Sub-pathway: adenosylcobalamin from cob(II)yrinate a,c-diamide
Step 2 of 7: corrinoid adenosyltransferase (EC 2.5.1.17). Genes: FHX75_13273 (A0A561VNN6)
  2 cob(II)yrinate a,c diamide + reduced [electron-transfer flavoprotein] + 2 ATP = 2 adenosylcob(III)yrinate a,c-diamide + 2 triphosphate + oxidized [electron-transfer flavoprotein] + 3 H(+) [RHEA:11528]
  2 cob(II)alamin + reduced [electron-transfer flavoprotein] + 2 ATP = 2 adenosylcob(III)alamin + 2 triphosphate + oxidized [electron-transfer flavoprotein] + 3 H(+) [RHEA:28671]
Step 5 of 7: adenosylcobinamide-phosphate guanylyltransferase (EC 2.7.7.62); adenosylcobinamide kinase (EC 2.7.1.156). Genes: FHX75_1739 (A0A561VD38)
  adenosylcob(III)inamide phosphate + GTP + H(+) = adenosylcob(III)inamide-GDP + diphosphate [RHEA:22712]
  adenosylcob(III)inamide + GTP = adenosylcob(III)inamide phosphate + GDP + H(+) [RHEA:15765]
  adenosylcob(III)inamide + ATP = adenosylcob(III)inamide phosphate + ADP + H(+) [RHEA:15769]
Step 7 of 7: adenosylcobinamide-GDP ribazoletransferase (EC 2.7.8.26). Genes: cobS (FHX75_1740, A0A561VD26)
  alpha-ribazole + adenosylcob(III)inamide-GDP = adenosylcob(III)alamin + GMP + H(+) [RHEA:16049]
  alpha-ribazole 5'-phosphate + adenosylcob(III)inamide-GDP = adenosylcob(III)alamin 5'-phosphate + GMP + H(+) [RHEA:23560]

Not placed at a step:
Other members. Genes: cobD (FHX75_13394, A0A561VP09), cobQ (FHX75_13395, A0A561VP37), FHX75_11424 (A0A561WTT9), FHX75_11427 (A0A561WTW3), FHX75_11426 (A0A561WTW4), FHX75_11430 (A0A561WTW7), FHX75_11423 (A0A561WTX0)

Pathway: adenosylcobalamin biosynthesis (cofactor biosynthesis) in Micromonospora palomenae.
